Ergothioneine biosynthesis in Streptomyces variegatus

Class: Amino-acid biosynthesis. Proteins placed by automatic annotation (unreviewed entries).

Member: glutamate--cysteine ligase (EC 6.3.2.2). Genes: egtA (UK15_34265, A0A0M2GDC7)
  L-cysteine + L-glutamate + ATP = gamma-L-glutamyl-L-cysteine + ADP + phosphate + H(+) [RHEA:13285]
Member: L-histidine N(alpha)-methyltransferase (EC 2.1.1.44). Genes: egtD (UK15_34280, A0A0M2GGZ9)
  L-histidine + 3 S-adenosyl-L-methionine = hercynine + 3 S-adenosyl-L-homocysteine + 3 H(+) [RHEA:38471]
Member: gamma-glutamyl hercynylcysteine S-oxide synthase (EC 1.14.99.50). Genes: egtB (UK15_34270, A0A0M2GIE8)
  gamma-L-glutamyl-L-cysteine + hercynine + O2 = gamma-L-glutamyl-hercynylcysteine S-oxide + H2O [RHEA:42672]
Member: gamma-glutamyl hercynylcysteine S-oxide hydrolase (EC 3.5.1.118). Genes: egtC (UK15_34275, A0A0M2GIG0)
  gamma-L-glutamyl-hercynylcysteine S-oxide + H2O = S-(hercyn-2-yl)-L-cysteine S-oxide + L-glutamate [RHEA:42684]
